Pathway: Nitrotoluene degradation - Streptomyces spectabilis
KEGG pathway sspb00633
Organism: Streptomyces spectabilis (Prokaryotes > Bacteria > Actinomycetota > Streptomyces)
Projected from a reference pathway through KEGG orthologs, so not all of it need apply to this organism.
Class: Metabolism > Xenobiotics biodegradation and metabolism

[Reactions]
  Trinitrotoluene => 4-Hydroxylamino-2,6-dinitrotoluene. Trinitrotoluene + 2 NADPH + 2 H+ <=> 4-Hydroxylamino-2,6-dinitrotoluene + 2 NADP+ + H2O (R08014, EC 1.-.-.-). Catalysed by N-ethylmaleimide reductase: CP982_00830, CP982_04400, CP982_05485, CP982_11015, CP982_29450.
  Trinitrotoluene => 4-Hydroxylamino-2,6-dinitrotoluene. Trinitrotoluene + 2 NADH + 2 H+ <=> 4-Hydroxylamino-2,6-dinitrotoluene + 2 NAD+ + H2O (R08017, EC 1.-.-.-). Catalysed by N-ethylmaleimide reductase: CP982_00830, CP982_04400, CP982_05485, CP982_11015, CP982_29450.
  Trinitrotoluene => 2-Hydroxylamino-4,6-dinitrotoluene. Trinitrotoluene + 2 NADH + 2 H+ <=> 2-Hydroxylamino-4,6-dinitrotoluene + 2 NAD+ + H2O (R08042, EC 1.-.-.-). Catalysed by N-ethylmaleimide reductase: CP982_00830, CP982_04400, CP982_05485, CP982_11015, CP982_29450.
